Organism: Mus musculus (translated from human by orthology)

Regulation collected from pathway and interaction resources:
- Ar (Androgen receptor) regulates transcription of [this gene product] [HTRIdb; PMID 20610535]
- Binding partners, no direction known: [this gene product] [DIP, HINT, IntAct; PMID 25574025, 25670504, 37256950]

Target: Paxx
Identifier: Q8K0Y7
Protein name: Protein PAXX